Organism: Furfurilactobacillus siliginis. Proteins placed by automatic annotation (unreviewed entries).

Sub-pathway: UDP-N-acetyl-alpha-D-glucosamine from N-acetyl-alpha-D-glucosamine 1-phosphate
Step 1 of 1: UDP-N-acetylglucosamine diphosphorylase (EC 2.7.7.23); glucosamine-1-phosphate N-acetyltransferase (EC 2.3.1.157). Genes: glmU (IV55_GL001653, A0A0R2L9G1)
  N-acetyl-alpha-D-glucosamine 1-phosphate + UTP + H(+) = UDP-N-acetyl-alpha-D-glucosamine + diphosphate [RHEA:13509]
  alpha-D-glucosamine 1-phosphate + acetyl-CoA = N-acetyl-alpha-D-glucosamine 1-phosphate + CoA + H(+) [RHEA:13725]

Pathway: UDP-N-acetyl-alpha-D-glucosamine biosynthesis (nucleotide-sugar biosynthesis) in Furfurilactobacillus siliginis.
